# Protein modification > cysteine disulfide formation

Organism: Dioscorea dumetorum
Source: MapMan bin assignment (PLAZA 5.0)

Protein modification > cysteine disulfide formation > endoplasmic reticulum (20):
- DDU082G0035
- DDU088G0076
- DDU174G0015
- DDU274G0542
- DDU285G0016
- DDU407G0406
- DDU479G0213
- DDU495G0021
- DDU500G0425
- DDU512G0109
- DDU550G0242
- DDU556G0232
- DDU556G1175
- DDU695G0010
- DDU695G0024
- DDU722G0001
- DDU739G0075
- DDU811G0010
- DDU818G0005
- DDU879G0050

Protein modification > cysteine disulfide formation > chloroplast (4):
DDU209G0023, DDU274G0098, DDU407G0397, DDU878G0011

Protein modification > cysteine disulfide formation > mitochondrion (2):
- DDU801G0400
- DDU914G0224

Protein modification > cysteine disulfide formation > apoplast (3):
- DDU029G0038
- DDU029G0126
- DDU721G0090

Identifier: 18.12
Parent bin: Protein modification
Child terms with annotated genes: Protein modification > cysteine disulfide formation > endoplasmic reticulum (20); Protein modification > cysteine disulfide formation > chloroplast (4); Protein modification > cysteine disulfide formation > mitochondrion (2); Protein modification > cysteine disulfide formation > apoplast (3)
